One subsystem of EMBL GEMs Poseidonocella sedimentorum KMM 9023 NRIC 0796 JCM 17311 KCTC 23692, a genome-scale metabolic model of Poseidonocella sedimentorum KMM 9023 NRIC 0796 JCM 17311 KCTC 23692: 15 reactions and 17 genes.
The model file names no subsystems; reactions are grouped by the subsystem or pathway that their identifiers have in BiGG, VMH, KEGG or MetaCyc, so a group may be only a fragment of its pathway.

reaction | equation | compartment | EC | gene rule | PMID
Acetolactate synthase | H+ + 2 Pyruvate -> (S)-2-Acetolactate + CO2 | cytosol | 2.2.1.6 | WP_092081881.1 or (WP_092080373.1 and WP_092080376.1) | -
Ketol-acid reductoisomerase (2,3-dihydroxy-3-methylbutanoate) | (R)-2,3-Dihydroxy-3-methylbutanoate + Nicotinamide adenine dinucleotide phosphate <-> (S)-2-Acetolactate + H+ + Nicotinamide adenine dinucleotide phosphate - reduced | cytosol | 1.1.1.86 | WP_092077847.1 | -
Dihydroxy-acid dehydratase (2,3-dihydroxy-3-methylbutanoate) | (R)-2,3-Dihydroxy-3-methylbutanoate -> 3-Methyl-2-oxobutanoate + H2O | cytosol | 4.2.1.9 | WP_092076231.1 or WP_092076929.1 or WP_092077215.1 | -
2-isopropylmalate synthase | 3-Methyl-2-oxobutanoate + Acetyl-CoA + H2O -> 3-Carboxy-3-hydroxy-4-methylpentanoate + Coenzyme A + H+ | cytosol | 2.3.3.13 | WP_092078094.1 or WP_092080192.1 | -
2-isopropylmalate hydratase | 2-Isopropylmaleate + H2O <-> 3-Carboxy-3-hydroxy-4-methylpentanoate | cytosol | 4.2.1.33 | WP_092077191.1 or (WP_092077189.1 and WP_092077191.1) | -
Valine transaminase | 2-Oxoglutarate + L-Valine <-> 3-Methyl-2-oxobutanoate + L-Glutamate | cytosol | 2.6.1.6 | WP_092079600.1 | -
Isoleucine transaminase | 2-Oxoglutarate + L-Isoleucine <-> (S)-3-Methyl-2-oxopentanoate + L-Glutamate | cytosol | 2.6.1.42 | WP_092079600.1 | -
Leucine transaminase (irreversible) | 4-Methyl-2-oxopentanoate + L-Glutamate -> 2-Oxoglutarate + L-Leucine | cytosol | 2.6.1.67 | WP_092078985.1 or WP_092079600.1 | -
3-isopropylmalate dehydrogenase | 3-Carboxy-2-hydroxy-4-methylpentanoate + Nicotinamide adenine dinucleotide -> 3-Carboxy-4-methyl-2-oxopentanoate + H+ + Nicotinamide adenine dinucleotide - reduced | cytosol | 1.1.1.85 | WP_092077187.1 | -
2-Oxo-4-methyl-3-carboxypentanoate decarboxylation | 3-Carboxy-4-methyl-2-oxopentanoate + H+ -> 4-Methyl-2-oxopentanoate + CO2 | cytosol | 1.1.1.85 | none (spontaneous) | -
3-isopropylmalate dehydratase | 3-Carboxy-2-hydroxy-4-methylpentanoate <-> 2-Isopropylmaleate + H2O | cytosol | 4.2.1.33 | WP_092077191.1 or (WP_092077189.1 and WP_092077191.1) | -
L-threonine deaminase | L-Threonine -> 2-Oxobutanoate + Ammonium | cytosol | 4.3.1.19 | WP_092076902.1 or WP_092080556.1 or WP_092081168.1 | -
2-aceto-2-hydroxybutanoate synthase | 2-Oxobutanoate + H+ + Pyruvate -> (S)-2-Aceto-2-hydroxybutanoate + CO2 | cytosol | 2.2.1.6 | WP_092080373.1 and WP_092080376.1 | -
Ketol-acid reductoisomerase (2-Acetolactate) | (S)-2-Aceto-2-hydroxybutanoate + H+ + Nicotinamide adenine dinucleotide phosphate - reduced <-> (R)-2,3-Dihydroxy-3-methylpentanoate + Nicotinamide adenine dinucleotide phosphate | cytosol | 1.1.1.86 | WP_092077847.1 | -
Dihydroxy-acid dehydratase (2,3-dihydroxy-3-methylpentanoate) | (R)-2,3-Dihydroxy-3-methylpentanoate -> (S)-3-Methyl-2-oxopentanoate + H2O | cytosol | 4.2.1.9 | WP_092076231.1 or WP_092076929.1 or WP_092077215.1 | -

Genes: WP_092080373.1, WP_092080376.1, WP_092081881.1, WP_092076231.1, WP_092076929.1, WP_092077215.1, WP_092079600.1, WP_092077187.1, WP_092077191.1, WP_092077189.1, WP_092078094.1, WP_092080192.1, WP_092077847.1, WP_092078985.1, WP_092076902.1, WP_092080556.1, WP_092081168.1

Subsystem: Valine, leucine, and isoleucine metabolism